Organism: Phyllostachys edulis
Source: MapMan bin assignment (PLAZA 5.0)

Genes assigned to this bin (3):
- PH02Gene09405
- PH02Gene39246
- PH02Gene50743

MapMan bin: Protein homeostasis > ubiquitin-proteasome system > ubiquitin-fold protein conjugation > Cullin-based ubiquitylation complexes > CUL3-BTB E3 ubiquitin ligase complexes > BTB/POZ substrate adaptor activities > substate adaptor (NPH3)
Identifier: 19.2.2.8.2.2.1
Parent bin: Protein homeostasis > ubiquitin-proteasome system > ubiquitin-fold protein conjugation > Cullin-based ubiquitylation complexes > CUL3-BTB E3 ubiquitin ligase complexes > BTB/POZ substrate adaptor activities
